One subsystem of EMBL GEMs Stigmatella aurantiaca DW4 3 1, a genome-scale metabolic model of Stigmatella aurantiaca DW4 3 1: 12 reactions and 6 genes.
The model file names no subsystems; reactions are grouped by the subsystem or pathway that their identifiers have in BiGG, VMH, KEGG or MetaCyc, so a group may be only a fragment of its pathway.

reaction | equation | compartment | EC | gene rule | PMID
FASm220 | 3 H+ + (S)-Methylmalonyl-CoA + 2 NADPH + Arachidic acid → CO2 + CoA + H2O + 2 NADP+ + Methyl behenic acid | cytosol | - | WP_002611913.1 | -
FASm240 | 3 H+ + (S)-Methylmalonyl-CoA + 2 NADPH + Methyl behenic acid → CO2 + CoA + H2O + 2 NADP+ + Dimethyl lignoceric acid | cytosol | - | WP_002611913.1 | -
FASm260 | 3 H+ + (S)-Methylmalonyl-CoA + 2 NADPH + Dimethyl lignoceric acid → CO2 + CoA + H2O + 2 NADP+ + Tri-methyl hexacosanoate | cytosol | - | WP_002611913.1 | -
FASm280 | 3 H+ + (S)-Methylmalonyl-CoA + 2 NADPH + Tri-methyl hexacosanoate → CO2 + CoA + H2O + 2 NADP+ + Tetra-methyl octacosanoate | cytosol | - | WP_002611913.1 | -
PDIMAS | 2 H+ + 2 Tetra-methyl octacosanoate + Phthiocerol A → 2 H2O + Phthiocerol dimycocerosate A (Mtb) | cytosol | - | WP_013374361.1 | -
ARACHTA | Acyl carrier protein + Arachidyl coenzyme A ⇌ CoA + Eicosanoyl-ACP (n-C20:0) | cytosol | - | - | -
PREPTHS | 14 H+ + 2 Malonyl-CoA + 2 (S)-Methylmalonyl-CoA + 10 NADPH + Eicosanoyl-ACP (n-C20:0) → 2 CO2 + 4 CoA + 5 H2O + 10 NADP+ + Phthiocerol precursor bound ACP | cytosol | - | WP_002611913.1 and WP_013375988.1 and WP_013376115.1 and WP_013376680.1 | -
PREPHACPH | H2O + Phthiocerol precursor bound ACP → Acyl carrier protein + H+ + Phthiocerol precursor | cytosol | - | WP_013377487.1 | -
PREPTTA | Acyl carrier protein + Phthiocerol precursor bound coenzyme A ⇌ CoA + Phthiocerol precursor bound ACP | cytosol | - | - | -
FACOALPREPH | ATP + CoA + Phthiocerol precursor → AMP + Diphosphate + Phthiocerol precursor bound coenzyme A | cytosol | - | WP_013374361.1 | -
PHTHDLS | H+ + Phthiocerol precursor → CO2 + Phthiodolone | cytosol | - | - | -
PHTHS | S-Adenosyl-L-methionine + NADPH + Phthiodolone → S-Adenosyl-L-homocysteine + NADP+ + Phthiocerol A | cytosol | - | - | -

Subsystem: Membrane Metabolism